Regulon: C.cajan_42913 targets (part 2 of 2)
Species: Cajanus cajan
Database: PlantRegMap
Method: promoter scan with the factor's binding motif, no further support

Genes with the motif in their promoter, continued:
C.cajan_24283, C.cajan_24289, C.cajan_24340, C.cajan_24359, C.cajan_24361, C.cajan_24394, C.cajan_24407, C.cajan_24431, C.cajan_24454, C.cajan_24455, C.cajan_24463, C.cajan_24473, C.cajan_24483, C.cajan_24484, C.cajan_24517, C.cajan_24530, C.cajan_24542, C.cajan_24544, C.cajan_24564, C.cajan_24577, C.cajan_24581, C.cajan_24591, C.cajan_24634, C.cajan_24638, C.cajan_24686,
C.cajan_24702, C.cajan_24711, C.cajan_24722, C.cajan_24757, C.cajan_24766, C.cajan_24782, C.cajan_24794, C.cajan_24816, C.cajan_24819, C.cajan_24829, C.cajan_24880, C.cajan_24882, C.cajan_24902, C.cajan_24904, C.cajan_24922, C.cajan_24941, C.cajan_24976, C.cajan_24981, C.cajan_24983, C.cajan_24989, C.cajan_24993, C.cajan_24994, C.cajan_24996, C.cajan_24997, C.cajan_25018,
C.cajan_25022, C.cajan_25026, C.cajan_25046, C.cajan_25076, C.cajan_25077, C.cajan_25175, C.cajan_25213, C.cajan_25228, C.cajan_25238, C.cajan_25264, C.cajan_25273, C.cajan_25289, C.cajan_25294, C.cajan_25307, C.cajan_25310, C.cajan_25324, C.cajan_25352, C.cajan_25360, C.cajan_25382, C.cajan_25384, C.cajan_25411, C.cajan_25423, C.cajan_25469, C.cajan_25478, C.cajan_25482,
C.cajan_25489, C.cajan_25498, C.cajan_25499, C.cajan_25522, C.cajan_25539, C.cajan_25550, C.cajan_25577, C.cajan_25594, C.cajan_25610, C.cajan_25614, C.cajan_25619, C.cajan_25643, C.cajan_25644, C.cajan_25648, C.cajan_25650, C.cajan_25672, C.cajan_25712, C.cajan_25734, C.cajan_25764, C.cajan_25788, C.cajan_25793, C.cajan_25802, C.cajan_25803, C.cajan_25816, C.cajan_25830,
C.cajan_25834, C.cajan_25901, C.cajan_25903, C.cajan_25905, C.cajan_25906, C.cajan_25908, C.cajan_25913, C.cajan_25915, C.cajan_25916, C.cajan_25993, C.cajan_26000, C.cajan_26022, C.cajan_26024, C.cajan_26030, C.cajan_26096, C.cajan_26099, C.cajan_26118, C.cajan_26196, C.cajan_26210, C.cajan_26243, C.cajan_26251, C.cajan_26255, C.cajan_26256, C.cajan_26279, C.cajan_26280,
C.cajan_26307, C.cajan_26339, C.cajan_26343, C.cajan_26367, C.cajan_26380, C.cajan_26386, C.cajan_26421, C.cajan_26444, C.cajan_26445, C.cajan_26461, C.cajan_26463, C.cajan_26472, C.cajan_26480, C.cajan_26500, C.cajan_26552, C.cajan_26574, C.cajan_26578, C.cajan_26590, C.cajan_26621, C.cajan_26641, C.cajan_26665, C.cajan_26693, C.cajan_26699, C.cajan_26739, C.cajan_26740,
C.cajan_26775, C.cajan_26778, C.cajan_26807, C.cajan_26838, C.cajan_26839, C.cajan_26851, C.cajan_26861, C.cajan_26883, C.cajan_26885, C.cajan_26886, C.cajan_26887, C.cajan_26889, C.cajan_26895, C.cajan_26896, C.cajan_26923, C.cajan_26928, C.cajan_26930, C.cajan_26951, C.cajan_26957, C.cajan_26967, C.cajan_26968, C.cajan_26999, C.cajan_27016, C.cajan_27042, C.cajan_27048,
C.cajan_27081, C.cajan_27092, C.cajan_27106, C.cajan_27129, C.cajan_27130, C.cajan_27140, C.cajan_27150, C.cajan_27156, C.cajan_27182, C.cajan_27255, C.cajan_27295, C.cajan_27303, C.cajan_27304, C.cajan_27347, C.cajan_27368, C.cajan_27393, C.cajan_27397, C.cajan_27408, C.cajan_27438, C.cajan_27470, C.cajan_27472, C.cajan_27473, C.cajan_27477, C.cajan_27492, C.cajan_27554,
C.cajan_27576, C.cajan_27581, C.cajan_27585, C.cajan_27597, C.cajan_27606, C.cajan_27614, C.cajan_27615, C.cajan_27638, C.cajan_27668, C.cajan_27704, C.cajan_27730, C.cajan_27731, C.cajan_27743, C.cajan_27748, C.cajan_27754, C.cajan_27765, C.cajan_27774, C.cajan_27785, C.cajan_27803, C.cajan_27922, C.cajan_27934, C.cajan_27939, C.cajan_27974, C.cajan_27975, C.cajan_28000,
C.cajan_28004, C.cajan_28006, C.cajan_28011, C.cajan_28026, C.cajan_28036, C.cajan_28059, C.cajan_28065, C.cajan_28074, C.cajan_28082, C.cajan_28090, C.cajan_28100, C.cajan_28119, C.cajan_28138, C.cajan_28154, C.cajan_28162, C.cajan_28182, C.cajan_28184, C.cajan_28192, C.cajan_28209, C.cajan_28239, C.cajan_28248, C.cajan_28273, C.cajan_28278, C.cajan_28329, C.cajan_28341,
C.cajan_28343, C.cajan_28348, C.cajan_28350, C.cajan_28449, C.cajan_28451, C.cajan_28456, C.cajan_28489, C.cajan_28553, C.cajan_28566, C.cajan_28573, C.cajan_28583, C.cajan_28608, C.cajan_28616, C.cajan_28619, C.cajan_28627, C.cajan_28631, C.cajan_28635, C.cajan_28658, C.cajan_28676, C.cajan_28683, C.cajan_28685, C.cajan_28704, C.cajan_28769, C.cajan_28821, C.cajan_28826,
C.cajan_28829, C.cajan_28832, C.cajan_28836, C.cajan_28851, C.cajan_28908, C.cajan_28917, C.cajan_28930, C.cajan_29001, C.cajan_29009, C.cajan_29040, C.cajan_29059, C.cajan_29080, C.cajan_29099, C.cajan_29121, C.cajan_29124, C.cajan_29126, C.cajan_29153, C.cajan_29162, C.cajan_29177, C.cajan_29202, C.cajan_29219, C.cajan_29236, C.cajan_29247, C.cajan_29270, C.cajan_29273,
C.cajan_29281, C.cajan_29283, C.cajan_29362, C.cajan_29364, C.cajan_29383, C.cajan_29384, C.cajan_29396, C.cajan_29406, C.cajan_29463, C.cajan_29476, C.cajan_29486, C.cajan_29528, C.cajan_29532, C.cajan_29559, C.cajan_29583, C.cajan_29586, C.cajan_29596, C.cajan_29621, C.cajan_29674, C.cajan_29699, C.cajan_29713, C.cajan_29714, C.cajan_29729, C.cajan_29774, C.cajan_29784,
C.cajan_29800, C.cajan_29832, C.cajan_29890, C.cajan_29920, C.cajan_29969, C.cajan_29974, C.cajan_29993, C.cajan_30012, C.cajan_30034, C.cajan_30091, C.cajan_30092, C.cajan_30104, C.cajan_30120, C.cajan_30123, C.cajan_30127, C.cajan_30130, C.cajan_30137, C.cajan_30140, C.cajan_30162, C.cajan_30174, C.cajan_30203, C.cajan_30226, C.cajan_30235, C.cajan_30241, C.cajan_30267,
C.cajan_30294, C.cajan_30318, C.cajan_30323, C.cajan_30348, C.cajan_30356, C.cajan_30358, C.cajan_30363, C.cajan_30366, C.cajan_30414, C.cajan_30440, C.cajan_30441, C.cajan_30446, C.cajan_30450, C.cajan_30458, C.cajan_30538, C.cajan_30539, C.cajan_30543, C.cajan_30550, C.cajan_30557, C.cajan_30568, C.cajan_30599, C.cajan_30606, C.cajan_30612, C.cajan_30650, C.cajan_30685,
C.cajan_30713, C.cajan_30726, C.cajan_30734, C.cajan_30782, C.cajan_30806, C.cajan_30831, C.cajan_30844, C.cajan_30850, C.cajan_30852, C.cajan_30862, C.cajan_30922, C.cajan_30923, C.cajan_30931, C.cajan_30998, C.cajan_31014, C.cajan_31070, C.cajan_31071, C.cajan_31072, C.cajan_31099, C.cajan_31106, C.cajan_31169, C.cajan_31204, C.cajan_31221, C.cajan_31260, C.cajan_31325,
C.cajan_31338, C.cajan_31346, C.cajan_31352, C.cajan_31354, C.cajan_31364, C.cajan_31386, C.cajan_31388, C.cajan_31394, C.cajan_31443, C.cajan_31444, C.cajan_31473, C.cajan_31535, C.cajan_31545, C.cajan_31586, C.cajan_31589, C.cajan_31597, C.cajan_31689, C.cajan_31697, C.cajan_31706, C.cajan_31708, C.cajan_31718, C.cajan_31721, C.cajan_31726, C.cajan_31765, C.cajan_31771,
C.cajan_31784, C.cajan_31791, C.cajan_31800, C.cajan_31807, C.cajan_31834, C.cajan_31842, C.cajan_31847, C.cajan_31873, C.cajan_31875, C.cajan_31916, C.cajan_31924, C.cajan_31925, C.cajan_31931, C.cajan_31951, C.cajan_31958, C.cajan_31964, C.cajan_31972, C.cajan_32076, C.cajan_32123, C.cajan_32130, C.cajan_32153, C.cajan_32154, C.cajan_32165, C.cajan_32168, C.cajan_32184,
C.cajan_32209, C.cajan_32237, C.cajan_32260, C.cajan_32277, C.cajan_32322, C.cajan_32338, C.cajan_32368, C.cajan_32398, C.cajan_32440, C.cajan_32479, C.cajan_32529, C.cajan_32567, C.cajan_32574, C.cajan_32583, C.cajan_32590, C.cajan_32631, C.cajan_32682, C.cajan_32688, C.cajan_32692, C.cajan_32693, C.cajan_32717, C.cajan_32749, C.cajan_32769, C.cajan_32771, C.cajan_32778,
C.cajan_32789, C.cajan_32865, C.cajan_32874, C.cajan_32876, C.cajan_32882, C.cajan_32911, C.cajan_32913, C.cajan_32915, C.cajan_32916, C.cajan_32952, C.cajan_32953, C.cajan_32969, C.cajan_32977, C.cajan_32986, C.cajan_32988, C.cajan_32991, C.cajan_33002, C.cajan_33012, C.cajan_33026, C.cajan_33160, C.cajan_33163, C.cajan_33165, C.cajan_33211, C.cajan_33213, C.cajan_33235,
C.cajan_33265, C.cajan_33271, C.cajan_33284, C.cajan_33300, C.cajan_33303, C.cajan_33337, C.cajan_33424, C.cajan_33425, C.cajan_33442, C.cajan_33448, C.cajan_33452, C.cajan_33459, C.cajan_33491, C.cajan_33500, C.cajan_33539, C.cajan_33599, C.cajan_33661, C.cajan_33683, C.cajan_33685, C.cajan_33689, C.cajan_33703, C.cajan_33714, C.cajan_33726, C.cajan_33748, C.cajan_33872,
C.cajan_33882, C.cajan_33911, C.cajan_33920, C.cajan_33922, C.cajan_33929, C.cajan_33930, C.cajan_33967, C.cajan_33977, C.cajan_34060, C.cajan_34069, C.cajan_34097, C.cajan_34117, C.cajan_34135, C.cajan_34186, C.cajan_34194, C.cajan_34212, C.cajan_34245, C.cajan_34249, C.cajan_34258, C.cajan_34357, C.cajan_34382, C.cajan_34462, C.cajan_34482, C.cajan_34500, C.cajan_34531,
C.cajan_34540, C.cajan_34550, C.cajan_34577, C.cajan_34600, C.cajan_34622, C.cajan_34627, C.cajan_34648, C.cajan_34651, C.cajan_34663, C.cajan_34664, C.cajan_34688, C.cajan_34695, C.cajan_34703, C.cajan_34754, C.cajan_34777, C.cajan_34780, C.cajan_34783, C.cajan_34833, C.cajan_34863, C.cajan_34867, C.cajan_34899, C.cajan_34904, C.cajan_34905, C.cajan_34926, C.cajan_34939,
C.cajan_34952, C.cajan_34989, C.cajan_35000, C.cajan_35022, C.cajan_35061, C.cajan_35148, C.cajan_35180, C.cajan_35193, C.cajan_35224, C.cajan_35226, C.cajan_35235, C.cajan_35236, C.cajan_35312, C.cajan_35355, C.cajan_35388, C.cajan_35466, C.cajan_35469, C.cajan_35494, C.cajan_35510, C.cajan_35544, C.cajan_35558, C.cajan_35592, C.cajan_35660, C.cajan_35693, C.cajan_35702,
C.cajan_35760, C.cajan_35849, C.cajan_35890, C.cajan_35924, C.cajan_35939, C.cajan_35942, C.cajan_35943, C.cajan_35955, C.cajan_35962, C.cajan_35964, C.cajan_35969, C.cajan_35972, C.cajan_35974, C.cajan_35976, C.cajan_35997, C.cajan_36001, C.cajan_36023, C.cajan_36025, C.cajan_36028, C.cajan_36034, C.cajan_36039, C.cajan_36106, C.cajan_36132, C.cajan_36162, C.cajan_36196,
C.cajan_36222, C.cajan_36247, C.cajan_36251, C.cajan_36258, C.cajan_36262, C.cajan_36267, C.cajan_36301, C.cajan_36321, C.cajan_36327, C.cajan_36328, C.cajan_36364, C.cajan_36394, C.cajan_36432, C.cajan_36478, C.cajan_36484, C.cajan_36547, C.cajan_36563, C.cajan_36568, C.cajan_36578, C.cajan_36591, C.cajan_36622, C.cajan_36623, C.cajan_36629, C.cajan_36642, C.cajan_36660,
C.cajan_36695, C.cajan_36696, C.cajan_36713, C.cajan_36760, C.cajan_36762, C.cajan_36765, C.cajan_36787, C.cajan_36811, C.cajan_36912, C.cajan_36918, C.cajan_36941, C.cajan_36950, C.cajan_36952, C.cajan_36976, C.cajan_36979, C.cajan_37010, C.cajan_37014, C.cajan_37015, C.cajan_37023, C.cajan_37081, C.cajan_37103, C.cajan_37149, C.cajan_37197, C.cajan_37208, C.cajan_37212,
C.cajan_37213, C.cajan_37260, C.cajan_37267, C.cajan_37271, C.cajan_37341, C.cajan_37354, C.cajan_37384, C.cajan_37433, C.cajan_37443, C.cajan_37444, C.cajan_37469, C.cajan_37513, C.cajan_37528, C.cajan_37548, C.cajan_37555, C.cajan_37563, C.cajan_37564, C.cajan_37610, C.cajan_37671, C.cajan_37688, C.cajan_37689, C.cajan_37699, C.cajan_37706, C.cajan_37718, C.cajan_37732,
C.cajan_37808, C.cajan_37846, C.cajan_37847, C.cajan_37864, C.cajan_37872, C.cajan_37901, C.cajan_37921, C.cajan_37935, C.cajan_37975, C.cajan_37991, C.cajan_37992, C.cajan_38014, C.cajan_38017, C.cajan_38020, C.cajan_38043, C.cajan_38081, C.cajan_38089, C.cajan_38094, C.cajan_38099, C.cajan_38113, C.cajan_38128, C.cajan_38175, C.cajan_38176, C.cajan_38180, C.cajan_38195,
C.cajan_38244, C.cajan_38248, C.cajan_38252, C.cajan_38255, C.cajan_38257, C.cajan_38259, C.cajan_38260, C.cajan_38272, C.cajan_38291, C.cajan_38297, C.cajan_38312, C.cajan_38374, C.cajan_38376, C.cajan_38403, C.cajan_38406, C.cajan_38416, C.cajan_38423, C.cajan_38449, C.cajan_38455, C.cajan_38504, C.cajan_38506, C.cajan_38534, C.cajan_38543, C.cajan_38551, C.cajan_38571,
C.cajan_38583, C.cajan_38590, C.cajan_38619, C.cajan_38629, C.cajan_38673, C.cajan_38692, C.cajan_38734, C.cajan_38744, C.cajan_38769, C.cajan_38772, C.cajan_38820, C.cajan_38861, C.cajan_38878, C.cajan_38879, C.cajan_38914, C.cajan_38921, C.cajan_38937, C.cajan_38973, C.cajan_38986, C.cajan_38993, C.cajan_39029, C.cajan_39054, C.cajan_39066, C.cajan_39108, C.cajan_39136,
C.cajan_39147, C.cajan_39150, C.cajan_39158, C.cajan_39176, C.cajan_39220, C.cajan_39249, C.cajan_39333, C.cajan_39351, C.cajan_39356, C.cajan_39368, C.cajan_39370, C.cajan_39382, C.cajan_39391, C.cajan_39399, C.cajan_39405, C.cajan_39413, C.cajan_39470, C.cajan_39479, C.cajan_39483, C.cajan_39492, C.cajan_39546, C.cajan_39548, C.cajan_39557, C.cajan_39573, C.cajan_39576,
C.cajan_39587, C.cajan_39651, C.cajan_39655, C.cajan_39687, C.cajan_39696, C.cajan_39703, C.cajan_39716, C.cajan_39730, C.cajan_39739, C.cajan_39787, C.cajan_39794, C.cajan_39795, C.cajan_39802, C.cajan_39804, C.cajan_39872, C.cajan_39893, C.cajan_39937, C.cajan_39956, C.cajan_40064, C.cajan_40065, C.cajan_40110, C.cajan_40114, C.cajan_40142, C.cajan_40145, C.cajan_40146,
C.cajan_40147, C.cajan_40152, C.cajan_40155, C.cajan_40158, C.cajan_40224, C.cajan_40228, C.cajan_40230, C.cajan_40257, C.cajan_40294, C.cajan_40321, C.cajan_40354, C.cajan_40355, C.cajan_40356, C.cajan_40357, C.cajan_40373, C.cajan_40386, C.cajan_40392, C.cajan_40405, C.cajan_40412, C.cajan_40440, C.cajan_40455, C.cajan_40458, C.cajan_40463, C.cajan_40473, C.cajan_40489,
C.cajan_40496, C.cajan_40498, C.cajan_40504, C.cajan_40531, C.cajan_40551, C.cajan_40591, C.cajan_40613, C.cajan_40626, C.cajan_40695, C.cajan_40728, C.cajan_40730, C.cajan_40760, C.cajan_40783, C.cajan_40789, C.cajan_40790, C.cajan_40793, C.cajan_40806, C.cajan_40828, C.cajan_40848, C.cajan_40862, C.cajan_40865, C.cajan_40888, C.cajan_40892, C.cajan_40893, C.cajan_40898,
C.cajan_40907, C.cajan_40917, C.cajan_40931, C.cajan_40960, C.cajan_40961, C.cajan_40968, C.cajan_40969, C.cajan_41004, C.cajan_41038, C.cajan_41045, C.cajan_41051, C.cajan_41069, C.cajan_41076, C.cajan_41106, C.cajan_41111, C.cajan_41116, C.cajan_41143, C.cajan_41186, C.cajan_41196, C.cajan_41217, C.cajan_41245, C.cajan_41250, C.cajan_41269, C.cajan_41296, C.cajan_41297,
C.cajan_41309, C.cajan_41322, C.cajan_41355, C.cajan_41365, C.cajan_41369, C.cajan_41371, C.cajan_41375, C.cajan_41414, C.cajan_41436, C.cajan_41486, C.cajan_41511, C.cajan_41533, C.cajan_41570, C.cajan_41576, C.cajan_41604, C.cajan_41618, C.cajan_41630, C.cajan_41675, C.cajan_41691, C.cajan_41701, C.cajan_41717, C.cajan_41731, C.cajan_41760, C.cajan_41884, C.cajan_41926,
C.cajan_41939, C.cajan_41949, C.cajan_41952, C.cajan_41978, C.cajan_41985, C.cajan_41988, C.cajan_42040, C.cajan_42051, C.cajan_42063, C.cajan_42077, C.cajan_42088, C.cajan_42150, C.cajan_42152, C.cajan_42184, C.cajan_42192, C.cajan_42208, C.cajan_42236, C.cajan_42263, C.cajan_42297, C.cajan_42312, C.cajan_42337, C.cajan_42351, C.cajan_42375, C.cajan_42378, C.cajan_42401,
C.cajan_42414, C.cajan_42438, C.cajan_42450, C.cajan_42478, C.cajan_42506, C.cajan_42543, C.cajan_42548, C.cajan_42556, C.cajan_42560, C.cajan_42567, C.cajan_42569, C.cajan_42588, C.cajan_42630, C.cajan_42668, C.cajan_42678, C.cajan_42688, C.cajan_42690, C.cajan_42716, C.cajan_42722, C.cajan_42725, C.cajan_42751, C.cajan_42794, C.cajan_42807, C.cajan_42813, C.cajan_42829,
C.cajan_42896, C.cajan_42911, C.cajan_42971, C.cajan_43021, C.cajan_43030, C.cajan_43038, C.cajan_43052, C.cajan_43072, C.cajan_43176, C.cajan_43214, C.cajan_43220, C.cajan_43258, C.cajan_43308, C.cajan_43367, C.cajan_43381, C.cajan_43409, C.cajan_43444, C.cajan_43477, C.cajan_43489, C.cajan_43531, C.cajan_43533, C.cajan_43559, C.cajan_43627, C.cajan_43646, C.cajan_43659,
C.cajan_43691, C.cajan_43702, C.cajan_43745, C.cajan_43768, C.cajan_43803, C.cajan_43857, C.cajan_43858, C.cajan_43865, C.cajan_43914, C.cajan_43966, C.cajan_44008, C.cajan_44123, C.cajan_44170, C.cajan_44175, C.cajan_44207, C.cajan_44223, C.cajan_44229, C.cajan_44255, C.cajan_44258, C.cajan_44331, C.cajan_44387, C.cajan_44476, C.cajan_44502, C.cajan_44525, C.cajan_44532,
C.cajan_44540, C.cajan_44558, C.cajan_44574, C.cajan_44587, C.cajan_44591, C.cajan_44612, C.cajan_44653, C.cajan_44657, C.cajan_44733, C.cajan_44743, C.cajan_44752, C.cajan_44761, C.cajan_44763, C.cajan_44772, C.cajan_44777, C.cajan_44782, C.cajan_44832, C.cajan_44852, C.cajan_44856, C.cajan_45024, C.cajan_45044, C.cajan_45094, C.cajan_45099, C.cajan_45110, C.cajan_45122,
C.cajan_45128, C.cajan_45129, C.cajan_45166, C.cajan_45170, C.cajan_45200, C.cajan_45202, C.cajan_45203, C.cajan_45216, C.cajan_45225, C.cajan_45258, C.cajan_45277, C.cajan_45323, C.cajan_45327, C.cajan_45331, C.cajan_45378, C.cajan_45437, C.cajan_45476, C.cajan_45497, C.cajan_45501, C.cajan_45546, C.cajan_45636, C.cajan_45702, C.cajan_45709, C.cajan_45712, C.cajan_45720,
C.cajan_45748, C.cajan_45784, C.cajan_45786, C.cajan_45803, C.cajan_45827, C.cajan_45843, C.cajan_45846, C.cajan_45876, C.cajan_45919, C.cajan_45928, C.cajan_45932, C.cajan_45937, C.cajan_45953, C.cajan_45954, C.cajan_45960, C.cajan_45998, C.cajan_46011, C.cajan_46013, C.cajan_46025, C.cajan_46061, C.cajan_46095, C.cajan_46096, C.cajan_46098, C.cajan_46152, C.cajan_46181,
C.cajan_46195, C.cajan_46225, C.cajan_46240, C.cajan_46250, C.cajan_46287, C.cajan_46288, C.cajan_46340, C.cajan_46353, C.cajan_46382, C.cajan_46385, C.cajan_46460, C.cajan_46469, C.cajan_46487, C.cajan_46504, C.cajan_46513, C.cajan_46519, C.cajan_46545, C.cajan_46556, C.cajan_46561, C.cajan_46577, C.cajan_46585, C.cajan_46586, C.cajan_46609, C.cajan_46611, C.cajan_46634,
C.cajan_46655, C.cajan_46677, C.cajan_46678, C.cajan_46688, C.cajan_46717, C.cajan_46741, C.cajan_46762, C.cajan_46786, C.cajan_46873, C.cajan_46875, C.cajan_46893, C.cajan_46912, C.cajan_46936, C.cajan_46943, C.cajan_46948, C.cajan_47041, C.cajan_47044, C.cajan_47048, C.cajan_47074, C.cajan_47133, C.cajan_47186, C.cajan_47218, C.cajan_47228, C.cajan_47236, C.cajan_47265,
C.cajan_47281, C.cajan_47304, C.cajan_47309, C.cajan_47318, C.cajan_47418, C.cajan_47449, C.cajan_47478, C.cajan_47480, C.cajan_47491, C.cajan_47500, C.cajan_47509, C.cajan_47514, C.cajan_47572, C.cajan_47590, C.cajan_47606, C.cajan_47612, C.cajan_47672, C.cajan_47690, C.cajan_47742, C.cajan_47801, C.cajan_47825, C.cajan_47832, C.cajan_47839, C.cajan_47924, C.cajan_47989,
C.cajan_48000, C.cajan_48004, C.cajan_48010, C.cajan_48022, C.cajan_48065, C.cajan_48066, C.cajan_48074, C.cajan_48093, C.cajan_48108, C.cajan_48131, C.cajan_48136, C.cajan_48179, C.cajan_48210, C.cajan_48226, C.cajan_48235, C.cajan_48242, C.cajan_48250, C.cajan_48252, C.cajan_48287, C.cajan_48320, C.cajan_48341, C.cajan_48354, C.cajan_48355, C.cajan_48412, C.cajan_48432,
C.cajan_48489, C.cajan_48547, C.cajan_48605, C.cajan_48617, C.cajan_48659, C.cajan_48660
